secondary metabolism > wax
Eucalyptus grandis, MapMan bin assignment (MapMan 3, Phytozome 201)

Identifier: 16.7.1001
Parent bin: secondary metabolism > wax

Genes assigned to this bin (1):
- pentadecane
